Organism: Oryza sativa Japonica Group

Ligands in cell-cell communication lists:
- Os01g0955000: listed by PlantPhoneDB; from orthologs

Receptor: Os02g0153900